L-tryptophan biosynthesis in Thiomicrospira aerophila AL3

Class: Amino-acid biosynthesis. Proteins placed by automatic annotation (unreviewed entries).

Sub-pathway: L-tryptophan from chorismate
Step 1 of 5: anthranilate synthase (EC 4.1.3.27). Genes: trpE (THIAE_00625, W0DU95)
  chorismate + L-glutamine = anthranilate + pyruvate + L-glutamate + H(+) [RHEA:21732]
Step 2 of 5: anthranilate phosphoribosyltransferase (EC 2.4.2.18). Genes: trpD (THIAE_00635, W0DT49)
  N-(5-phospho-beta-D-ribosyl)anthranilate + diphosphate = 5-phospho-alpha-D-ribose 1-diphosphate + anthranilate [RHEA:11768]
Step 3 of 5: phosphoribosylanthranilate isomerase (EC 5.3.1.24). Genes: trpF (THIAE_06445, W0DX40)
  N-(5-phospho-beta-D-ribosyl)anthranilate = 1-(2-carboxyphenylamino)-1-deoxy-D-ribulose 5-phosphate [RHEA:21540]
Step 4 of 5: indole-3-glycerol-phosphate synthase (EC 4.1.1.48). Genes: trpC (THIAE_00640, W0DTX7)
  1-(2-carboxyphenylamino)-1-deoxy-D-ribulose 5-phosphate + H(+) = (1S,2R)-1-C-(indol-3-yl)glycerol 3-phosphate + CO2 + H2O [RHEA:23476]
Step 5 of 5: tryptophan synthase (EC 4.2.1.20). Genes: trpB (THIAE_06440, W0DS29), trpA (THIAE_06435, W0DWR8)
  (1S,2R)-1-C-(indol-3-yl)glycerol 3-phosphate + L-serine = D-glyceraldehyde 3-phosphate + L-tryptophan + H2O [RHEA:10532]
